Glycerophospholipid metabolism in Eubacterium pyruvativorans

Class: Membrane lipid metabolism. Proteins placed by automatic annotation (unreviewed entries).

Member: glycerol-3-phosphate dehydrogenase [NAD(P)(+)] (EC 1.1.1.94); glycerol-3-phosphate dehydrogenase (NAD(+)) (EC 1.1.1.8). Genes: gpsA (SAMN05216508_101258, A0A1I7F4S5)
  sn-glycerol 3-phosphate + NAD(+) = dihydroxyacetone phosphate + NADH + H(+) [RHEA:11092]
  sn-glycerol 3-phosphate + NADP(+) = dihydroxyacetone phosphate + NADPH + H(+) [RHEA:11096]
